Organism: Oryza glaberrima
Source: PlantRegMap
Method: promoter motif matches that lie in conserved elements or pass the FunTFBS conservation filter

Targets with a functional binding site (FunTFBS) (13):
EPlOGLG00000026073, EPlOGLG00000038471, EPlOGLG00000030638, EPlOGLG00000015309, EPlOGLG00000006410, ORGLA01G0194100, ORGLA11G0059200, EPlOGLG00000002616, EPlOGLG00000010033, ORGLA09G0033400, EPlOGLG00000024758, EPlOGLG00000004890, EPlOGLG00000036833

Targets with a motif in a conserved element (92):
EPlOGLG00000000855, EPlOGLG00000003807, EPlOGLG00000004000, EPlOGLG00000004670, EPlOGLG00000005134, EPlOGLG00000006944, EPlOGLG00000007849, EPlOGLG00000008100, EPlOGLG00000008244, EPlOGLG00000009040, EPlOGLG00000009339, EPlOGLG00000011903, EPlOGLG00000013026, EPlOGLG00000015152, EPlOGLG00000015312, EPlOGLG00000015424, EPlOGLG00000015722, EPlOGLG00000016829, EPlOGLG00000017934, EPlOGLG00000018935, EPlOGLG00000019510, EPlOGLG00000019636, EPlOGLG00000020038, EPlOGLG00000020260, EPlOGLG00000020513,
EPlOGLG00000021062, EPlOGLG00000022126, EPlOGLG00000022553, EPlOGLG00000022581, EPlOGLG00000023488, EPlOGLG00000027357, EPlOGLG00000029079, EPlOGLG00000030837, EPlOGLG00000032440, EPlOGLG00000032917, EPlOGLG00000035317, EPlOGLG00000037253, EPlOGLG00000037873, EPlOGLG00000039174, EPlOGLG00000040262, EPlOGLG00000040369, ORGLA01G0164300, ORGLA01G0196500, ORGLA01G0199500, ORGLA01G0236400, ORGLA01G0236500, ORGLA01G0276200, ORGLA01G0324700, ORGLA01G0330800, ORGLA01G0335300,
ORGLA02G0021200, ORGLA02G0035800, ORGLA02G0060800, ORGLA02G0082100, ORGLA02G0091100, ORGLA02G0168900, ORGLA02G0186900, ORGLA02G0300300, ORGLA02G0359100, ORGLA03G0013300, ORGLA03G0040700, ORGLA03G0051200, ORGLA03G0108900, ORGLA03G0309800, ORGLA03G0321400, ORGLA03G0321500, ORGLA04G0100900, ORGLA04G0143400, ORGLA04G0153900, ORGLA04G0174200, ORGLA04G0233900, ORGLA04G0241000, ORGLA05G0138000, ORGLA05G0175300, ORGLA07G0181200,
ORGLA08G0028700, ORGLA08G0055000, ORGLA08G0062300, ORGLA09G0094500, ORGLA09G0097800, ORGLA09G0162700, ORGLA10G0081600, ORGLA10G0092900, ORGLA10G0098700, ORGLA10G0151900, ORGLA10G0152000, ORGLA11G0012600, ORGLA11G0019300, ORGLA11G0118800, ORGLA11G0198300, ORGLA12G0020100, ORGLA12G0143100

Regulon: ORGLA01G0337900 targets
